Exchange and demand reactions in Colwellia mytili KCTC 52417
Subsystem of EMBL GEMs Colwellia mytili KCTC 52417, a genome-scale metabolic model of Colwellia mytili KCTC 52417. It holds 180 reactions.

Boundary reactions, extracellular space, both ways: D-Glucose; H2O; H+; 2-Phosphoglycolate; 3,4-Dihydroxybenzoate; L-Leucine; 3 Hydroxyphenylacetic acid; 3-Oxoadipate; L-alanine-D-glutamate-meso-2,6-diaminoheptanedioate; 4-Hydroxyphenylacetaldehyde; L-Alanine; Chloride; L-alanine-D-glutamate-meso-2,6-diaminoheptanedioate-D-alanine; 5-Methylthio-D-ribose; Dextrin; Starch; L-Arabinose; 4-Aminobutanoate; Acetaldehyde; Acetate; Choline; Phosphate; O-Acetyl-L-serine; Adenosine; Ammonium; Adenine; Agmatine; L-Malate; D-Alanyl-D-alanine; L-Asparagine; L-Cysteine; D-Alanine; L-Glutamine; Glycine; L-Serine; L-Threonine; L-Arginine; Cys-Gly; N-Acetyl-D-glucosamine(anhydrous)N-Acetylmuramic acid; D Arabinose; Fe3+; L-Lysine; Ornithine; L-Aspartate; Potassium; L-Proline; Methanol; Butyrate (n-C4:0); Benzoate; Calcium; N,N'-diacetylchitobiose; Citrate; Magnesium; Mn2+; Co2+; Zinc; Succinate; Formate; Cold adapted KDO(2)-lipid (A); Oxalate; CO2; Core oligosaccharide lipid A; Cu2+; Hydrogen cyanide; O2; L-Glutamate; Cytidine; Deoxyadenosine; Decanoate (n-C10:0); Deoxycytidine; Dihydroxyacetone; D-Lactate; Dimethyl sulfide; Dimethyl sulfoxide; Deoxyuridine; D-Galacturonate; Ethanolamine; Ethanol; H2; Formaldehyde; Fe2+; Enterochelin; Fe-enterobactin; D-Fructose; Fumarate; Sn-Glycero-3-phosphocholine; Sn-Glycero-3-phosphoethanolamine; Sn-Glycero-3-phospho-1-inositol; Glycerophosphoserine; D-Galactose; Beta D-Galactose; Galactitol; Reduced glutathione; D-Gluconate; D-Glucuronate; Glycerol 3-phosphate; Glycine betaine; Glycerol 2-phosphate; (R)-Glycerate; Glycolate; Glycerol; 4-Amino-4-deoxy-L-arabinose modified core oligosaccharide lipid A (G. metallireducens, variant 1); Oxidized glutathione; Hydrogen peroxide; Guanine; Hydrogen sulfide; L-Histidine; L-Homoserine; 4-Hydroxyphenylacetate; Hypoxanthine; Hexanoate (n-C6:0); Taurine; L-Isoleucine; Indole; Myo-Inositol; KDO(2)-lipid IV(A); Lactose; L-alanine-D-glutamate; L-alanine-L-glutamate; KDO(2)-lipid (A); L-Lactate; Maltoheptaose; Melibiose; Molybdate; Undecaprenyl diphosphate; Nitrous oxide; Nicotinate; NMN; Nitrite; N Ribosylnicotinamide C11H15N2O5; Nitrate; Nitric oxide; Uridine; (O16 antigen)x4 core oligosaccharide lipid A; Octanoate (n-C8:0); Phenylacetaldehyde; Phenylacetic acid; Propionate (n-C3:0); Phenylpropanoate; L-Prolinylglycine; Putrescine; Pyridoxamine; Pyridoxine; Pyruvate; Quinate; Sulfate; L-Tyrosine; L-Valine; Spermidine; Thiocyanate.

Boundary reactions, extracellular space, both ways: Urea; Salmochelin-S4-Fe-III; Salmochelin-S4; D-Sorbitol; Sulfite; Sulfur; Sucrose; D-tartrate; Tetrathionate; Thymidine; Trimethylamine; Trimethylamine N-oxide; Trehalose; Thiosulfate; Tyramine; Undecaprenyl phosphate; Uracil; Xanthine; Xanthosine; Xylan (12 backbone units, 3 glcur side chain); Xylan (4 backbone units, 1 glcur side chain); Xylan (8 backbone units, 2 glcur side chain); D-Xylose.

Boundary reactions, cytosol, leaves the system: 2-Octaprenyl-6-hydroxyphenol; 4-Hydroxy-benzyl alcohol; 5'-deoxyribose; Bis-molybdopterin guanine dinucleotide; Heme O; Lipoate (protein bound); Siroheme.